Pentose phosphate pathway in Podilymbus podiceps

Class: Carbohydrate degradation. Proteins placed by automatic annotation (unreviewed entries).

Sub-pathway: D-glyceraldehyde 3-phosphate and beta-D-fructose 6-phosphate from D-ribose 5-phosphate and D-xylulose 5-phosphate (non-oxidative stage)
Step 2 of 3: transaldolase (EC 2.2.1.2). Genes: Taldo1 (PODPOD_R13971, A0A7L0T3N2)
  D-sedoheptulose 7-phosphate + D-glyceraldehyde 3-phosphate = D-erythrose 4-phosphate + beta-D-fructose 6-phosphate [RHEA:17053]

Sub-pathway: D-ribulose 5-phosphate from D-glucose 6-phosphate (oxidative stage)
Step 2 of 3: 6-phosphogluconolactonase (EC 3.1.1.31). Genes: Pgls_0 (PODPOD_R07130, A0A7L0THW1)
  6-phospho-D-glucono-1,5-lactone + H2O = 6-phospho-D-gluconate + H(+) [RHEA:12556]
Step 2 of 3: 6-phosphogluconolactonase (EC 3.1.1.31); glucose-6-phosphate dehydrogenase (NADP(+)) (EC 1.1.1.49); glucose-6-phosphate dehydrogenase [NAD(P)(+)] (EC 1.1.1.363); glucose 1-dehydrogenase [NAD(P)(+)] (EC 1.1.1.47). Genes: H6pd (PODPOD_R04431, A0A7L0SID5)
  6-phospho-D-glucono-1,5-lactone + H2O = 6-phospho-D-gluconate + H(+) [RHEA:12556]
  D-glucose 6-phosphate + NADP(+) = 6-phospho-D-glucono-1,5-lactone + NADPH + H(+) [RHEA:15841]
  D-glucose 6-phosphate + NAD(+) = 6-phospho-D-glucono-1,5-lactone + NADH + H(+) [RHEA:38215]
  D-glucose + NAD(+) = D-glucono-1,5-lactone + NADH + H(+) [RHEA:14293]
  D-glucosamine 6-phosphate + NADP(+) = 2-amino-2-deoxy-6-phospho-D-glucono-1,5-lactone + NADPH + 2 H(+) [RHEA:62088]
  D-galactose 6-phosphate + NADP(+) = 6-phospho-D-galactono-1,5-lactone + NADPH + H(+) [RHEA:62072]
  D-glucose 6-sulfate + NADP(+) = 6-sulfo-D-glucono-1,5-lactone + NADPH + H(+) [RHEA:62080]
  2-deoxy-D-glucose 6-phosphate + NADP(+) = 2-deoxy-6-phospho-D-glucono-1,5-lactone + NADPH + H(+) [RHEA:62068]
  D-galactose 6-phosphate + NAD(+) = 6-phospho-D-galactono-1,5-lactone + NADH + H(+) [RHEA:62076]
  D-glucose + NADP(+) = D-glucono-1,5-lactone + NADPH + H(+) [RHEA:14405]
  2-deoxy-D-glucose 6-phosphate + NAD(+) = 2-deoxy-6-phospho-D-glucono-1,5-lactone + NADH + H(+) [RHEA:62064]
Step 3 of 3: phosphogluconate dehydrogenase (NADP(+)-dependent, decarboxylating) (EC 1.1.1.44). Genes: Pgd (PODPOD_R04437, A0A7L0SFF5)
  6-phospho-D-gluconate + NADP(+) = D-ribulose 5-phosphate + CO2 + NADPH [RHEA:10116]

Not placed at a step:
Other members. Genes: Rpia (PODPOD_R07320, A0A7L0SPD2)
